Organism: Zea mays
Source: MapMan bin assignment (PLAZA 5.0)

Genes assigned to this bin (2):
- LOC100193106 (uncharacterized LOC100193106)
- LOC100193568 (uncharacterized LOC100193568)

MapMan bin: RNA processing > pre-mRNA splicing > U1/U2/U4/U5-associated Sm accessory ribonucleoprotein complex > component Sm-D2
Identifier: 16.2.2.3
Parent bin: RNA processing > pre-mRNA splicing > U1/U2/U4/U5-associated Sm accessory ribonucleoprotein complex
